EMBL GEMs Sinorhizobium meliloti 1021: Nucleotide Salvage Pathway
Organism: Sinorhizobium meliloti 1021
97 reactions and 79 genes.
The model file names no subsystems; reactions are grouped by the subsystem or pathway that their identifiers have in BiGG, VMH, KEGG or MetaCyc, so a group may be only a fragment of its pathway.

1. 2',3'-cyclic-nucleotide phosphodiesterase (UMP) (periplasm) (23PDE2pp), EC 3.1.4.16
   2',3'-Cyclic UMP + H2O -> 3'-UMP + H+  (periplasm)
   Genes: NP_385732.1

2. 3'-nucleotidase (UMP) (periplasm) (3NTD2pp), EC 3.1.3.6
   3'-UMP + H2O -> Phosphate + Uridine  (periplasm)
   Genes: NP_385732.1

3. 2',3'-cyclic-nucleotide phosphodiesterase (CMP) (periplasm) (23PDE4pp), EC 3.1.4.16
   2',3'-Cyclic CMP + H2O -> 3'-cmp + H+  (periplasm)
   Genes: NP_385732.1

4. 3'-nucleotidase (CMP) (periplasm) (3NTD4pp), EC 3.1.3.6
   3'-cmp + H2O -> Cytidine + Phosphate  (periplasm)
   Genes: NP_385732.1

5. 2',3'-cyclic-nucleotide phosphodiesterase (AMP) (periplasm) (23PDE7pp), EC 3.1.4.16
   2',3'-Cyclic AMP + H2O -> 3'-AMP + H+  (periplasm)
   Genes: NP_385732.1

6. 3'-nucleotidase (AMP) (periplasm) (3NTD7pp), EC 3.1.3.6
   3'-AMP + H2O -> Adenosine + Phosphate  (periplasm)
   Genes: NP_385732.1

7. 2',3'-cyclic-nucleotide phosphodiesterase (GMP) (periplasm) (23PDE9pp), EC 3.1.4.16
   2',3'-Cyclic GMP + H2O -> 3'-GMP + H+  (periplasm)
   Genes: NP_385732.1

8. 3'-nucleotidase (GMP) (periplasm) (3NTD9pp), EC 3.1.3.6
   3'-GMP + H2O -> Guanosine + Phosphate  (periplasm)
   Genes: NP_385732.1

9. Adenylate kinase (ADK1), EC 2.7.4.3
   AMP + ATP <-> 2 ADP  (cytosol)
   Genes: NP_385483.2

10. Adentylate kinase (GTP) (ADK3), EC 2.7.4.4
   AMP + GTP <-> ADP + GDP  (cytosol)
   Genes: NP_385483.2

11. Adenylate cyclase (ADNCYC), EC 4.6.1.1
   ATP -> CAMP + Diphosphate  (cytosol)
   Genes: NP_386107.1 or NP_386201.1 or NP_386557.1 or NP_386875.1 or NP_436884.1 or NP_438008.1 or (NP_384577.1 and NP_435813.1 and NP_435846.1)

12. 3',5'-cyclic-nucleotide phosphodiesterase (PDE1), EC 3.1.4.53
   CAMP + H2O -> AMP + H+  (cytosol)
   Genes: NP_384574.1 or NP_387058.1 or NP_435864.1 or NP_436969.1

13. ADPribose diphosphatase (ADPRDP), EC 3.6.1.13
   ADPribose + H2O -> AMP + 2 H+ + Alpha-D-Ribose 5-phosphate  (cytosol)
   Genes: NP_385214.1 or NP_385852.1 or NP_386729.1

14. AMP nucleosidase (AMPN), EC 3.2.2.4
   AMP + H2O -> Adenine + Alpha-D-Ribose 5-phosphate  (cytosol)
   Genes: NP_385148.1

15. Adenine deaminase (ADD), EC 3.5.4.2
   Adenine + H+ + H2O -> Hypoxanthine + Ammonium  (cytosol)
   Genes: NP_386511.1 or NP_436188.1 or NP_437322.1

16. Hypoxanthine dehydrogenase (HXAND), EC 1.17.1.4
   H2O + Hypoxanthine + NAD+ -> H+ + NADH + Xanthine  (cytosol)
   Genes: NP_385855.1 or NP_436671.1 or NP_436868.1 or (NP_437330.1 and NP_437331.1)

17. Purine-nucleoside phosphorylase (Xanthosine) (PUNP7), EC 2.4.2.1
   Phosphate + Xanthosine <-> Alpha-D-Ribose 1-phosphate + Xanthine  (cytosol)
   Genes: NP_384235.1

18. Purine-nucleoside phosphorylase (Adenosine) (PUNP1), EC 2.4.2.1
   Adenosine + Phosphate <-> Adenine + Alpha-D-Ribose 1-phosphate  (cytosol)
   Genes: NP_384235.1

19. Adenine phosphoribosyltransferase (ADPT), EC 2.4.2.8
   Adenine + 5-Phospho-alpha-D-ribose 1-diphosphate -> AMP + Diphosphate  (cytosol)
   Genes: NP_386466.1 or NP_386759.2

20. Purine-nucleoside phosphorylase (Deoxyadenosine) (PUNP2), EC 2.4.2.1
   Deoxyadenosine + Phosphate <-> 2-Deoxy-D-ribose 1-phosphate + Adenine  (cytosol)
   Genes: NP_384235.1

21. Deoxyuridine phosphorylase (DURIPP), EC 2.4.2.4
   Deoxyuridine + Phosphate <-> 2-Deoxy-D-ribose 1-phosphate + Uracil  (cytosol)
   Genes: NP_384235.1 or NP_384236.1

22. Purine-nucleoside phosphorylase (Deoxyguanosine) (PUNP4), EC 2.4.2.4
   Deoxyguanosine + Phosphate <-> 2-Deoxy-D-ribose 1-phosphate + Guanine  (cytosol)
   Genes: NP_384235.1

23. Purine-nucleoside phosphorylase (Deoxyinosine) (PUNP6), EC 2.4.2.4
   Deoxyinosine + Phosphate <-> 2-Deoxy-D-ribose 1-phosphate + Hypoxanthine  (cytosol)
   Genes: NP_384235.1

24. Thymidine phosphorylase (TMDPP), EC 2.4.2.4
   Phosphate + Thymidine <-> 2-Deoxy-D-ribose 1-phosphate + Thymine  (cytosol)
   Genes: NP_384236.1

25. Hypoxanthine phosphoribosyltransferase (Hypoxanthine) (HXPRT), EC 2.4.2.8
   Hypoxanthine + 5-Phospho-alpha-D-ribose 1-diphosphate -> IMP + Diphosphate  (cytosol)
   Genes: NP_385743.1 or NP_386759.2

26. Purine-nucleoside phosphorylase (Inosine) (PUNP5), EC 2.4.2.15
   Inosine + Phosphate <-> Hypoxanthine + Alpha-D-Ribose 1-phosphate  (cytosol)
   Genes: NP_384235.1

27. Purine-nucleoside phosphorylase (Guanosine) (PUNP3), EC 2.4.2.15
   Guanosine + Phosphate <-> Guanine + Alpha-D-Ribose 1-phosphate  (cytosol)
   Genes: NP_384235.1

28. Guanine deaminase (GUAD), EC 3.5.4.3
   Guanine + H+ + H2O -> Ammonium + Xanthine  (cytosol)
   Genes: NP_437337.1 or NP_437682.1

29. Xanthine dehydrogenase (XAND), EC 1.17.1.4
   H2O + NAD+ + Xanthine -> H+ + NADH + Urate  (cytosol)
   Genes: NP_385855.1 or NP_436671.1 or NP_436868.1 or (NP_437330.1 and NP_437331.1)

30. Xanthine phosphoribosyltransferase (XPPT), EC 2.4.2.8
   5-Phospho-alpha-D-ribose 1-diphosphate + Xanthine -> Diphosphate + Xanthosine 5'-phosphate  (cytosol)
   Genes: NP_385743.1 or NP_386759.2

31. 5'-nucleotidase (XMP) (NTD10), EC 3.1.3.5
   H2O + Xanthosine 5'-phosphate -> Phosphate + Xanthosine  (cytosol)
   Genes: NP_385732.1

32. Xanthosine hydrolase (XTSNH), EC 3.2.2.1
   H2O + Xanthosine -> D-Ribose + Xanthine  (cytosol)
   Genes: NP_384521.1 or NP_387012.1 or NP_437321.1

33. Guanine phosphoribosyltransferase (GUAPRT), EC 2.4.2.8
   Guanine + 5-Phospho-alpha-D-ribose 1-diphosphate -> GMP + Diphosphate  (cytosol)
   Genes: NP_385743.1 or NP_386759.2

34. Guanylate kinase (GMP:ATP) (GK1), EC 2.7.4.8
   ATP + GMP <-> ADP + GDP  (cytosol)
   Genes: NP_385253.1

35. 5'-nucleotidase (GMP) (NTD9), EC 3.1.3.5
   GMP + H2O -> Guanosine + Phosphate  (cytosol)
   Genes: NP_385732.1

36. Uracil phosphoribosyltransferase (UPPRT), EC 2.4.2.9
   5-Phospho-alpha-D-ribose 1-diphosphate + Uracil -> Diphosphate + UMP  (cytosol)
   Genes: NP_384237.1

37. 5'-nucleotidase (UMP) (NTD2), EC 3.1.3.5
   H2O + UMP -> Phosphate + Uridine  (cytosol)
   Genes: NP_384541.1 or NP_385732.1

38. UMP kinase (UMPK), EC 2.7.4.4
   ATP + UMP <-> ADP + UDP  (cytosol)
   Genes: NP_384360.1 or NP_385603.1

39. Ap4A synthetase (AP4AS), EC 2.7.7
   2 ATP + H+ -> P1,P4-Bis(5'-adenosyl) tetraphosphate + Diphosphate  (cytosol)
   Genes: NP_387010.1

40. Ap4A hydrolase (AP4AH), EC 3.6.1.41
   P1,P4-Bis(5'-adenosyl) tetraphosphate + H2O -> 2 ADP + 2 H+  (cytosol)
   Genes: NP_437420.1

41. ATP amine hydrolysis (spontaneous) (ATPHs), EC 3.5.4.18
   ATP + H+ + H2O -> ITP + Ammonium  (cytosol)
   Genes: none (spontaneous)

42. Adentylate kinase (ITP) (ADK4)
   AMP + ITP <-> ADP + IDP  (cytosol)
   Genes: NP_385483.2

43. Nucleoside triphosphate pyrophosphorylase (itp) (NTPP9), EC 3.6.1.8
   H2O + ITP -> H+ + IMP + Diphosphate  (cytosol)
   Genes: NP_384480.1

44. Cytosine deaminase (CSND), EC 3.5.4.1
   Cytosine + H+ + H2O -> Ammonium + Uracil  (cytosol)
   Genes: NP_384906.1 or NP_386702.1 or NP_436528.1 or NP_436668.1

45. Cytidylate kinase (CMP) (CYTK1), EC 2.7.4.25
   ATP + CMP <-> ADP + CDP  (cytosol)
   Genes: NP_384360.1

46. Nucleoside-diphosphate kinase (ATP:CDP) (NDPK3), EC 2.7.4.6
   ATP + CDP <-> ADP + CTP  (cytosol)
   Genes: NP_385270.1 or NP_385483.2

47. Nucleoside triphosphate pyrophosphorylase (ctp) (NTPP4), EC 3.6.1.8
   CTP + H2O -> CMP + H+ + Diphosphate  (cytosol)
   Genes: NP_385214.1 or NP_385573.1 or NP_386729.1

48. Ribonucleoside-diphosphate reductase (CDP) (RNDR3), EC 1.17.4.1
   CDP + Reduced thioredoxin -> DCDP + H2O + Oxidized thioredoxin  (cytosol)
   Genes: NP_384139.1 or NP_385661.1

49. Cytidylate kinase (dCMP) (CYTK2), EC 2.7.4.25
   ATP + DCMP <-> ADP + DCDP  (cytosol)
   Genes: NP_384360.1

50. Nucleoside-diphosphate kinase (ATP:dCDP) (NDPK7), EC 2.7.4.6
   ATP + DCDP <-> ADP + DCTP  (cytosol)
   Genes: NP_385270.1 or NP_385483.2

51. DCTP deaminase (DCTPD), EC 3.5.4.13
   DCTP + H+ + H2O -> DUTP + Ammonium  (cytosol)
   Genes: NP_384629.1

52. DUTP diphosphatase (DUTPDP), EC 3.6.1.23
   DUTP + H2O -> DUMP + H+ + Diphosphate  (cytosol)
   Genes: NP_384451.1

53. 5'-nucleotidase (dUMP) (NTD1), EC 3.1.3.89
   DUMP + H2O -> Deoxyuridine + Phosphate  (cytosol)
   Genes: NP_385732.1

54. Deoxyuridine kinase (ATP:Deoxyuridine) (DURIK1), EC 2.7.1.21
   ATP + Deoxyuridine -> ADP + DUMP + H+  (cytosol)
   Genes: NP_386504.1

55. Thymidylate synthase (TMDS), EC 2.1.1.45
   DUMP + 5,10-Methylenetetrahydrofolate -> 7,8-Dihydrofolate + DTMP  (cytosol)
   Genes: NP_386233.1 or NP_437550.1

56. DTMP kinase (DTMPK), EC 2.7.4.9
   ATP + DTMP <-> ADP + DTDP  (cytosol)
   Genes: NP_385710.1

57. Nucleoside-diphosphate kinase (ATP:dTDP) (NDPK4), EC 2.7.4.6
   ATP + DTDP <-> ADP + DTTP  (cytosol)
   Genes: NP_385270.1 or NP_385483.2

58. Nucleoside triphosphate pyrophosphorylase (dttp) (NTPP7), EC 3.6.1.19
   DTTP + H2O -> DTMP + H+ + Diphosphate  (cytosol)
   Genes: NP_385573.1

59. 5'-nucleotidase (dTMP) (NTD5), EC 3.1.3.89
   DTMP + H2O -> Phosphate + Thymidine  (cytosol)
   Genes: NP_385732.1

60. Thymidine kinase (ATP:thymidine) (TMDK1), EC 2.7.1.21
   ATP + Thymidine -> ADP + DTMP + H+  (cytosol)
   Genes: NP_386504.1

61. Uridylate kinase (dUMP) (URIDK2r), EC 2.7.4.9
   ATP + DUMP <-> ADP + DUDP  (cytosol)
   Genes: NP_385603.1

62. Nucleoside-diphosphate kinase (ATP:dUDP) (NDPK6), EC 2.7.4.6
   ATP + DUDP <-> ADP + DUTP  (cytosol)
   Genes: NP_385270.1 or NP_385483.2

63. Nucleoside triphosphate pyrophosphorylase (dctp) (NTPP3), EC 3.6.1.65
   DCTP + H2O -> DCMP + H+ + Diphosphate  (cytosol)
   Genes: NP_385214.1 or NP_385573.1 or NP_386729.1

64. 5'-nucleotidase (dCMP) (NTD3), EC 3.1.3.89
   DCMP + H2O -> Deoxycytidine + Phosphate  (cytosol)
   Genes: NP_385732.1

65. Deoxycytidine deaminase (DCYTD), EC 3.5.4.5
   Deoxycytidine + H+ + H2O -> Deoxyuridine + Ammonium  (cytosol)
   Genes: NP_384234.1

66. Diguanylate cyclase (DGUNC)
   2 GTP -> 2 Diphosphate + Cyclic diguanosine monophosphate  (cytosol)
   Genes: NP_384144.1 or NP_384738.1 or NP_385065.1 or NP_385400.1 or NP_386253.1 or NP_386276.1 or NP_436089.2 or NP_436485.1 or NP_436915.1 or NP_437044.1 or NP_437131.1 or NP_437132.1 or NP_437405.1

67. GTP amine hydrolysis (spontaneous) (GTPHs)
   GTP + H+ + H2O -> Ammonium + XTP  (cytosol)
   Genes: none (spontaneous)

68. Nucleoside triphosphate pyrophosphorylase (xtp) (NTPP11), EC 3.6.1.66
   H2O + XTP -> H+ + Diphosphate + Xanthosine 5'-phosphate  (cytosol)
   Genes: NP_384480.1

69. Guanylate cyclase (GUACYC), EC 4.6.1.2
   GTP -> 3',5'-Cyclic GMP + Diphosphate  (cytosol)
   Genes: NP_438008.1

70. 3',5'-cyclic-nucleotide phosphodiesterase (PDE4), EC 3.1.4.35
   3',5'-Cyclic GMP + H2O -> GMP + H+  (cytosol)
   Genes: NP_384574.1 or NP_387058.1 or NP_435864.1

71. Linear diguanylate phosphodiesterase (LDGUNPD)
   H2O + 5-Phosphoguanylyl(3->5)guanosine -> 2 GMP + H+  (cytosol)

72. Nucleoside-diphosphate kinase (ATP:GDP) (NDPK1), EC 2.7.4.6
   ATP + GDP <-> ADP + GTP  (cytosol)
   Genes: NP_385270.1 or NP_385483.2

73. Nucleoside-diphosphate kinase (ATP:UDP) (NDPK2), EC 2.7.4.6
   ATP + UDP <-> ADP + UTP  (cytosol)
   Genes: NP_385270.1 or NP_385483.2

74. Nucleoside triphosphate pyrophosphorylase (utp) (NTPP8), EC 3.6.1.8
   H2O + UTP -> H+ + Diphosphate + UMP  (cytosol)
   Genes: NP_385573.1

75. Nicotinate-nucleotide adenylyltransferase (NNATr), EC 2.7.7.18
   ATP + H+ + Nicotinate D-ribonucleotide <-> Deamino-NAD+ + Diphosphate  (cytosol)
   Genes: NP_386479.1 or NP_387268.2

76. 5'-nucleotidase (CMP) (NTD4), EC 3.1.3.91
   CMP + H2O -> Cytidine + Phosphate  (cytosol)
   Genes: NP_384541.1 or NP_385732.1

77. Cytidine deaminase (CYTD), EC 3.5.4.5
   Cytidine + H+ + H2O -> Ammonium + Uridine  (cytosol)
   Genes: NP_384234.1

78. 5'-nucleotidase (AMP) (NTD7), EC 3.1.3.5
   AMP + H2O -> Adenosine + Phosphate  (cytosol)
   Genes: NP_385732.1

79. Adenosine deaminase (ADA), EC 3.5.4.4
   Adenosine + H+ + H2O -> Inosine + Ammonium  (cytosol)
   Genes: NP_384238.1

80. Inosine hydrolase (INSH), EC 3.2.2.8
   H2O + Inosine -> Hypoxanthine + D-Ribose  (cytosol)
   Genes: NP_384521.1 or NP_387012.1 or NP_437321.1

81. Adenosine kinase (ADNK1), EC 2.7.1.74
   Adenosine + ATP -> ADP + AMP + H+  (cytosol)
   Genes: NP_384277.1 or NP_385483.2

82. Nucleoside triphosphate pyrophosphorylase (gtp) (NTPP2), EC 3.6.1.8
   GTP + H2O -> GMP + H+ + Diphosphate  (cytosol)
   Genes: NP_385214.1 or NP_385573.1 or NP_386729.1

83. Nucleoside triphosphate pyrophosphorylase (atp) (NTPP6), EC 3.6.1.8
   ATP + H2O -> AMP + H+ + Diphosphate  (cytosol)
   Genes: NP_385573.1

84. Ribonucleoside-diphosphate reductase (ADP) (RNDR1), EC 1.17.4.1
   ADP + Reduced thioredoxin -> DADP + H2O + Oxidized thioredoxin  (cytosol)
   Genes: NP_384139.1 or NP_385661.1

85. Deoxyadenylate kinase (DADK), EC 2.7.4.3
   ATP + DAMP <-> ADP + DADP  (cytosol)
   Genes: NP_385483.2 or NP_386468.1

86. Nucleoside-diphosphate kinase (ATP:dADP) (NDPK8), EC 2.7.4.6
   ATP + DADP <-> ADP + DATP  (cytosol)
   Genes: NP_385270.1 or NP_385483.2

87. Nucleoside triphosphate pyrophosphorylase (datp) (NTPP5), EC 3.6.1.19
   DATP + H2O -> DAMP + H+ + Diphosphate  (cytosol)
   Genes: NP_385573.1

88. 5'-nucleotidase (dAMP) (NTD6), EC 3.1.3.89
   DAMP + H2O -> Deoxyadenosine + Phosphate  (cytosol)
   Genes: NP_385732.1

89. Deoxyadenosine deaminase (DADA), EC 3.5.4.4
   Deoxyadenosine + H+ + H2O -> Deoxyinosine + Ammonium  (cytosol)
   Genes: NP_384238.1

90. Ribonucleoside-diphosphate reductase (GDP) (RNDR2), EC 1.17.4.1
   GDP + Reduced thioredoxin -> DGDP + H2O + Oxidized thioredoxin  (cytosol)
   Genes: NP_384139.1 or NP_385661.1

91. Deoxyguanylate kinase (dGMP:ATP) (DGK1), EC 2.7.4.8
   ATP + DGMP <-> ADP + DGDP  (cytosol)
   Genes: NP_385253.1

92. Nucleoside-diphosphate kinase (ATP:dGDP) (NDPK5), EC 2.7.4.6
   ATP + DGDP <-> ADP + DGTP  (cytosol)
   Genes: NP_385270.1 or NP_385483.2

93. Nucleoside triphosphate pyrophosphorylase (dgtp) (NTPP1), EC 3.6.1.19
   DGTP + H2O -> DGMP + H+ + Diphosphate  (cytosol)
   Genes: NP_385214.1 or NP_385573.1 or NP_386729.1

94. 5'-nucleotidase (dGMP) (NTD8), EC 3.1.3.89
   DGMP + H2O -> Deoxyguanosine + Phosphate  (cytosol)
   Genes: NP_385732.1

95. Nucleoside triphosphate tripolyhydrolase (NTPTP1), EC 3.1.5.1
   DGTP + H2O -> Deoxyguanosine + Inorganic triphosphate  (cytosol)
   Genes: NP_385628.1

96. Ribonucleoside-diphosphate reductase (UDP) (RNDR4), EC 1.17.4.1
   Reduced thioredoxin + UDP -> DUDP + H2O + Oxidized thioredoxin  (cytosol)
   Genes: NP_384139.1 or NP_385661.1

97. Ribonucleoside-triphosphate reductase (ATP) (flavodoxin) (RNTR1c)
   ATP + Flavodoxin (reduced) - obsolete -> DATP + H2O + Flavodoxin (oxidized) - obsolete  (cytosol)

Genes: NP_385732.1, NP_384238.1, NP_386511.1, NP_436188.1, NP_437322.1, NP_385483.2, NP_386107.1, NP_386201.1, NP_386557.1, NP_386875.1, NP_436884.1, NP_438008.1, NP_384577.1, NP_435813.1, NP_435846.1, NP_384277.1, NP_385214.1, NP_385852.1, NP_386729.1, NP_386466.1, NP_386759.2, NP_385148.1, NP_437420.1, NP_387010.1, NP_384906.1, NP_386702.1, NP_436528.1, NP_436668.1, NP_384234.1, NP_384360.1, NP_386468.1, NP_384629.1, NP_385253.1, NP_384144.1, NP_384738.1, NP_385065.1, NP_385400.1, NP_386253.1, NP_386276.1, NP_436089.2, NP_436485.1, NP_436915.1, NP_437044.1, NP_437131.1, NP_437132.1, NP_437405.1, NP_385710.1, NP_386504.1, NP_384235.1, NP_384236.1, NP_384451.1, NP_437337.1, NP_437682.1, NP_385743.1, NP_385855.1, NP_436671.1, NP_436868.1, NP_437330.1, NP_437331.1, NP_384521.1, NP_387012.1, NP_437321.1, NP_385270.1, NP_386479.1, NP_387268.2, NP_384541.1, NP_385573.1, NP_384480.1, NP_385628.1, NP_384574.1, NP_387058.1, NP_435864.1, NP_436969.1, NP_384139.1, NP_385661.1, NP_386233.1, NP_437550.1, NP_385603.1, NP_384237.1